L-homocysteine biosynthesis in Candidozyma haemuli

Class: Amino-acid biosynthesis. Proteins placed by automatic annotation (unreviewed entries).

Sub-pathway: L-homocysteine from S-adenosyl-L-homocysteine
Step 1 of 1: adenosylhomocysteinase (EC 3.13.2.1). Genes: CXQ85_004307 (A0A2V1ASG8)
  S-adenosyl-L-homocysteine + H2O = L-homocysteine + adenosine [RHEA:21708]
